One subsystem of Gut microbiome atlas model msp_1021, a genome-scale metabolic model of Clostridia bacterium CIM:MAG 232 (metagenomic species pangenome msp_1021): 9 reactions.
The model file names no subsystems; reactions are grouped by the subsystem or pathway that their identifiers have in BiGG, VMH, KEGG or MetaCyc, so a group may be only a fragment of its pathway.

1. UDP-N-acetylmuramoyl-L-alanyl-D-glutamyl-L-lysine:alanyl-D-alanine, EC 6.3.2.10
   ATP + Ala-Ala + UDP-N-acetylmuramoyl-L-alanyl-D-glutamyl-L-lysine → ADP + Phosphate + H+ + UDP-N-acetylmuramoyl-L-alanyl-D-glutamyl-L-lysyl-D-alanyl-D-alanine  (cytosol)

2. UDP-N-acetylmuramoyl-L-alanyl-D-glutamyl-L-lysine:alanyl-D-alanine, EC 6.3.2.10
   ATP + Ala-Ala + UDP-N-acetylmuramoyl-L-alanyl-gamma-D-glutamyl-L-lysine → ADP + Phosphate + H+ + UDPMurAc(oyl-L-Ala-D-gamma-Glu-L-Lys-D-Ala-D-Ala)  (cytosol)

3. UDPMurAc(oyl-L-Ala-D-gamma-Glu-L-Lys-D-Ala-D-Ala):undecaprenyl-, EC 2.7.8.13
   Undecaprenylphosphate + UDPMurAc(oyl-L-Ala-D-gamma-Glu-L-Lys-D-Ala-D-Ala) ⇌ UMP + MurAc(oyl-L-Ala-D-gamma-Glu-L-Lys-D-Ala-D-Ala)-diphospho- undecaprenol  (cytosol)

4. UDPMurAc(oyl-L-Ala-D-gamma-Glu-L-Lys-D-Ala-D-Ala):undecaprenyl-, EC 2.7.8.13
   Undecaprenylphosphate + UDP-N-acetylmuramoyl-L-alanyl-D-glutamyl-6-carboxy-L-lysyl-D-alanyl- D-alanine ⇌ UMP + Undecaprenyl-diphospho-N-acetylmuramoyl-L-alanyl-D-glutamyl-meso-2-6-diaminopimeloyl-D-alanyl-D-alanine  (cytosol)

5. UDP-N-acetylglucosamine-N-acetylmuramyl-(pentapeptide)pyrophosphoryl-undecaprenol N-acetylglucosamine transferase, EC 2.4.1.227
   UDP-N-acetylglucosamine + Undecaprenyl-diphospho-N-acetylmuramoyl-L-alanyl-D-glutamyl-meso-2-6-diaminopimeloyl-D-alanyl-D-alanine ⇌ UDP + Undecaprenyl-diphospho-N-acetylmuramoyl--N-acetylglucosamine-L-ala-D-glu-meso-2-6-diaminopimeloyl-D-ala-D-ala  (cytosol)

6. UDP-N-acetylglucosamine-N-acetylmuramyl-(pentapeptide)pyrophosphoryl-undecaprenol N-acetylglucosamine transferase, EC 2.4.1.227
   UDP-N-acetylglucosamine + MurAc(oyl-L-Ala-D-gamma-Glu-L-Lys-D-Ala-D-Ala)-diphospho- undecaprenol ⇌ UDP + Undecaprenyl-diphospho-N-acetylmuramoyl-(N-acetylglucosamine)-L-alanyl-gamma-D-glutamyl-L-lysyl-D-alanyl-D-alanine  (cytosol)

7. Undecaprenyl-diphospho-N-acetylmuramoyl-(N-acetylglucosamine)-, EC 6.3.1.2
   ATP + NH3 + Undecaprenyl-diphospho-N-acetylmuramoyl-(N-acetylglucosamine)-L-alanyl-gamma-D-glutamyl-L-lysyl-D-alanyl-D-alanine → ADP + Phosphate + H+ + Undecaprenyl-diphospho-N-acetylmuramoyl-(N-acetylglucosamine)-L-alanyl-D-isoglutaminyl-L-lysyl-D-alanyl-D-alanine  (cytosol)

8. glycyl-tRNA:undecaprenyl-diphospho-N-acetylmuramoyl-(N-acetylglucosamine)-L-alanyl-D-isoglutaminyl-L-lysyl-D-alanyl-D-alanine N6-glycyltransferase, EC 2.3.2.-
   Undecaprenyl-diphospho-N-acetylmuramoyl-(N-acetylglucosamine)-L-alanyl-D-isoglutaminyl-L-lysyl-D-alanyl-D-alanine + Glycyl-tRNA(Gly) ⇌ tRNA(Gly) + Und-PP-MurNAc-(GlcNAc)-L-Ala-D-isoglutaminyl-L-Lys-(Gly)-D-Ala-D-Ala  (cytosol)

9. Undecaprenyl-diphosphate phosphohydrolase, EC 3.6.1.27
   H2O + Bactoprenyl diphosphate → Phosphate + H+ + Undecaprenylphosphate  (cytosol)

Subsystem: Peptidoglycan biosynthesis